iron reduction and absorption

Organism: Quercus suber
Source: CorkoakCyc enzyme list, placed on PMN pathways by enzyme name (computationally predicted pathway/genome database)

Reactions in order:
1. 2 siderophore-bound Fe(III) + NADH => 2 siderophore-bound Fe(II) + NAD+ + H+ (EC 1.16.1.7; FERRIC-CHELATE-REDUCTASE-RXN)
   enzyme: ferric-chelate reductase, encoded by LOC111989120, LOC111989811, LOC112004253, LOC112018762, LOC112019010, LOC112005762, LOC112020428, LOC111992941, LOC112022096, LOC112008031, LOC112029105, LOC112029532, LOC111983518, LOC111983573, LOC111983601, LOC112037025, LOC112014820
   enzyme: ferric-chelate reductase (NADH), encoded by LOC112002410, LOC112004053, LOC112008918, LOC112027612, LOC112028646, LOC112011605, LOC112011877, LOC112011887, LOC112011893, LOC111984982, LOC112012273, LOC111985272, LOC112013840, LOC111999907, LOC112000009, LOC112000010, LOC112038464, LOC112001198
2. a siderophore-bound Fe(II) + H+ => a siderophore + Fe2+ (RXN-14960; spontaneous)
3. 2 Fe2+ [out] => 2 Fe2+ [in] (TRANS-RXN-171; location: extracellular space to cytosol)
   enzyme: iron regulated transporter, encoded by LOC112009331

Genes (36): LOC111989120, LOC112002410, LOC111989811, LOC112004053, LOC112004253, LOC112018762, LOC112019010, LOC112005762, LOC112020428, LOC111992941, LOC112022096, LOC112008031, LOC112008918, LOC112027612, LOC112028646, LOC112029105, LOC112029532, LOC111983518, LOC111983573, LOC111983601, LOC112011605, LOC112011877, LOC112011887, LOC112011893, LOC111984982, LOC112012273, LOC111985272, LOC112013840, LOC111999907, LOC112037025, LOC112000009, LOC112000010, LOC112014820, LOC112038464, LOC112001198, LOC112009331

Identifier: PWY-5934
Synonyms: Fe(III)-reduction; Fe(II) transport; Fe(III)-chelation and Fe(II) transport; strategy I iron uptake
Pathway class: Iron Metabolism
Evidence in the reference record: experimental
References: PMID 10067892, 11389759, 12084823

Summary (from the reference record of this pathway):
Iron deficiency effects all aspects of plant development especially photosynthesis, respiration, and growth processes. Though abundant in soil iron is frequently in an insoluble form and consequently plants have evolved several tightly regulated strategies to absorb this vital micronutrient. Chelation of Fe3+ by secreted molecules from the plant roots is one such strategy [PMID 17449639]. Under low Fe conditions an iron chelate reductase is induced wich reduce the Fe3+ to Fe2+. This is then taken into the plant by Fe-regulated transporters in the roots, this mechanism is wide spread in non graminaceous plants.
